MapMan bin: Photosynthesis > calvin cycle > ribulose-1,5-bisphosphat carboxylase/oxygenase (RuBisCo) activity > RuBisCo assembly > assembly factor (RbcX)
Species: Lonicera japonica
Database: MapMan bin assignment (PLAZA 5.0)
Identifier: 1.2.1.2.4
Parent bin: Photosynthesis > calvin cycle > ribulose-1,5-bisphosphat carboxylase/oxygenase (RuBisCo) activity > RuBisCo assembly

Genes assigned to this bin (2):
- Lj1A1235T90
- Lj1A330T24
